Pathway: Vancomycin resistance - Neomoorella humiferrea
KEGG pathway mhui01502
Organism: Neomoorella humiferrea (Prokaryotes > Bacteria > Clostridia > Neomoorella)
The steps and any description are KEGG's general ones. This genome's genes are matched to them by orthology.
Only part of this genome's gene assignments is listed here.
Class: Human Diseases > Drug resistance: antimicrobial

Vancomycin (VCM) is a glycopeptide antibiotic agent that inhibits the synthesis of peptidolgycan in the production of bacterial cell walls. It is active in most Gram-positive bacteria and acts by binding to the D-Ala-D-Ala C-terminus of pentapeptide, thus blocking the addition of subunits to the peptidoglycan backbone. The resistance to VCM was first described among enterococci in the late 1980s in Europe. Subsequently, vancomycin-resistant enteococci (VRE) have been observed in many countries. The genes encoding resistance are carried on plasmids that can tranfer themselves from cell to cell and on tranponsons that can jump from plamids to the chromosome. Up to now, at least six resistance operon types are characterized, namely VanA, VanB, VanC, VanD, VanE and VanG. The VanA and VanB operons are detected on plasmids or in the chromosome, whereas the rest are found in the chromosome. In addition, Streptomyces, which is non-pathogenic, non-glycopeptide-producing actinomycete, also shows high-level resistance to VCM. In Streptomyces, novel genes (vanK and vanJ) are characterized with no counterparts found in the resistance clusters of pathogenic bacteria. The expression of vancomycin resistance pathway is induced by the VanS-VanR two component system, and D-Ala-D-Lac or D-Ala-D-Ser dipsipeptides are formed in place of D-Ala-D-Ala dipeptide. Thus, VCM cannot bind to pentadepsipeptide[D-Lac] or pentadepsipeptide[D-Ser]. The D-Ala-D-Lac variation shows high levels of resistance to VCM, especially in VanA type, wheras the D-Ala-D-Ser variation shows low levels of resistance. The modified pepidoglycan can interact with cross-linking enzymes (PBPs), thus cell wall is successfully formed.

Genes
- mraY (MHLNE_08340): phospho-N-acetylmuramoyl-pentapeptide-transferase [K01000; EC 2.7.8.13]
- alr1_1 (MHLNE_22270): alanine racemase [K01775; EC 5.1.1.1]
- ddlB (MHLNE_12030): D-alanine-D-alanine ligase [K01921; EC 6.3.2.4]
